Protoheme biosynthesis in Mangrovibacter plantisponsor

Class: Porphyrin-containing compound metabolism. Proteins placed by automatic annotation (unreviewed entries).

Sub-pathway: protoheme from protoporphyrin-IX
Step 1 of 1: protoporphyrin ferrochelatase (EC 4.98.1.1); coproporphyrin ferrochelatase (EC 4.99.1.9). Genes: hemH (DES37_107242, A0A317PYN9)
  heme b + 2 H(+) = protoporphyrin IX + Fe(2+) [RHEA:22584]
  Fe-coproporphyrin III + 2 H(+) = coproporphyrin III + Fe(2+) [RHEA:49572]

Not placed at a step:
Other members. Genes: DES37_11937 (A0A317PNB8)
